# Protein translocation > peroxisome > importomer translocation system > receptor export system > Pex1-Pex6 subcomplex

Organism: Asparagus officinalis
Source: MapMan bin assignment (PLAZA 5.0)

Protein translocation > peroxisome > importomer translocation system > receptor export system > Pex1-Pex6 subcomplex > component Pex1 (1):
- evm.TU.AsparagusV1_06.88.V1.1

Protein translocation > peroxisome > importomer translocation system > receptor export system > Pex1-Pex6 subcomplex > component Pex6 (1):
- evm.TU.AsparagusV1_06.78.V1.1

Identifier: 23.4.1.5.1
Parent bin: Protein translocation > peroxisome > importomer translocation system > receptor export system
Child terms with annotated genes: Protein translocation > peroxisome > importomer translocation system > receptor export system > Pex1-Pex6 subcomplex > component Pex1 (1); Protein translocation > peroxisome > importomer translocation system > receptor export system > Pex1-Pex6 subcomplex > component Pex6 (1)
